Organism: Tarenaya hassleriana
Source: MapMan bin assignment (PLAZA 5.0)

Genes assigned to this bin (1):
- THA.LOC104805421

MapMan bin: Carbohydrate metabolism > nucleotide sugar biosynthesis > GDP-D-mannose biosynthesis > GDP-D-mannose pyrophosphorylase activator (KONJAC)
Identifier: 3.13.1.2
Parent bin: Carbohydrate metabolism > nucleotide sugar biosynthesis > GDP-D-mannose biosynthesis
